LPS lipid A biosynthesis in Cyclobacterium amurskyense

Class: Bacterial outer membrane biogenesis. Proteins placed by automatic annotation (unreviewed entries).

Member: UDP-3-O-(3-hydroxymyristoyl)glucosamine N-acyltransferase (EC 2.3.1.191). Genes: lpxD (CA2015_0825, A0A0H4PBU5)
  a UDP-3-O-[(3R)-3-hydroxyacyl]-alpha-D-glucosamine + a (3R)-hydroxyacyl-[ACP] = a UDP-2-N,3-O-bis[(3R)-3-hydroxyacyl]-alpha-D-glucosamine + holo-[ACP] + H(+) [RHEA:53836]
